Protein modification > acetylation > NatB N-terminal acetylase complex > auxiliary component NAA25
Davidia involucrata, MapMan bin assignment (PLAZA 5.0)

Identifier: 18.2.2.2
Parent bin: Protein modification > acetylation > NatB N-terminal acetylase complex

Genes assigned to this bin (1):
- Dinv09669
